EMBL GEMs Marinobacter salarius R9SW1: Citric Acid Cycle
Organism: Marinobacter salarius R9SW1
8 reactions and 9 genes.
The model file names no subsystems; reactions are grouped by the subsystem or pathway that their identifiers have in BiGG, VMH, KEGG or MetaCyc, so a group may be only a fragment of its pathway.

reaction | equation | compartment | EC | gene rule | PMID
Oxoglutarate dehydrogenase (dihydrolipoamide S-succinyltransferase) | Coenzyme A + S Succinyldihydrolipoamide -> Succinyl-CoA + Dihydrolipoamide | cytosol | 2.3.1.61 | WP_041332601.1 or WP_041333219.1 | -
Succinyl-CoA synthetase (ADP-forming) | ATP + Coenzyme A + Succinate <-> ADP + Phosphate + Succinyl-CoA | cytosol | 6.2.1.5 | sucD [WP_036208055_1] and WP_041333222.1 | -
Fumarase | Fumarate + H2O <-> L-Malate | cytosol | 4.2.1.2 | MARSALSMR5_RS13960 [WP_036206052_1] or WP_041335248.1 | -
ATP-Citrate lyase | ATP + Citrate + Coenzyme A -> Acetyl-CoA + ADP + Oxaloacetate + Phosphate | cytosol | 4.1.3.6 | - | -
Citrate synthase | Acetyl-CoA + H2O + Oxaloacetate -> Citrate + Coenzyme A + H+ | cytosol | 2.3.3.3 | WP_041333216.1 | -
Aconitase | Citrate <-> Isocitrate | cytosol | 4.2.1.3 | WP_036211141.1 | -
Aconitase (half-reaction B, Isocitrate hydro-lyase) | Cis-Aconitate + H2O <-> Isocitrate | cytosol | 4.2.1.3 | WP_036211141.1 or WP_041333082.1 | -
Aconitase (half-reaction A, Citrate hydro-lyase) | Citrate <-> Cis-Aconitate + H2O | cytosol | 4.2.1.3 | WP_036211141.1 or WP_041333082.1 | -